One subsystem of Lactobacillus plantarum subsp. argentoratensis DSM 16365 (Tjmoutinho/Lactobacillus), a genome-scale metabolic model of Lactiplantibacillus argentoratensis DSM 16365: 8 reactions and 7 genes.
The model file names no subsystems; reactions are grouped by the subsystem or pathway that their identifiers have in BiGG, VMH, KEGG or MetaCyc, so a group may be only a fragment of its pathway.

1. ATP:thiamine diphosphotransferase, EC 2.7.6.2
   ATP + Thiamin <-> AMP + TPP + H+  (cytosol)
   Genes: 1423831_._3_._peg_._1104

2. ATP:thiamin-phosphate phosphotransferase, EC 2.7.4.16
   ATP + H+ + Thiamine phosphate <-> ADP + TPP  (cytosol)
   Genes: 1423831_._3_._peg_._2866

3. Thiamin hydrolase, EC 3.5.99.2
   H2O + Thiamin -> H+ + Toxopyrimidine + 4-Methyl-5--2-hydroxyethyl-thiazole  (cytosol)
   Genes: 1423831_._3_._peg_._35

4. ATP:4-amino-5-hydroxymethyl-2-methylpyrimidine 5-phosphotransferase, EC 2.7.1.49
   ATP + Toxopyrimidine <-> ADP + H+ + 4-Amino-5-phosphomethyl-2-methylpyrimidine  (cytosol)
   Genes: 1423831_._3_._peg_._1479

5. ATP:4-amino-2-methyl-5-phosphomethylpyrimidine phosphotransferase, EC 2.7.4.7
   ATP + H+ + 4-Amino-5-phosphomethyl-2-methylpyrimidine <-> ADP + 4-Amino-2-methyl-5-diphosphomethylpyrimidine  (cytosol)
   Genes: 1423831_._3_._peg_._1479

6. 2-methyl-4-amino-5-hydroxymethylpyrimidine-diphosphate:4-methyl-5-(2-phosphoethyl)-thiazole 2-methyl-4-aminopyridine-5-methenyltransferase, EC 2.5.1.3
   4-Methyl-5--2-phosphoethyl-thiazole + 4-Amino-2-methyl-5-diphosphomethylpyrimidine <-> PPi + Thiamine phosphate  (cytosol)
   Genes: 1423831_._3_._peg_._1480

7. ATP:4-methyl-5-(2-hydroxyethyl)-thiazole 2-phosphotransferase, EC 2.7.1.50
   ATP + 4-Methyl-5--2-hydroxyethyl-thiazole <-> ADP + H+ + 4-Methyl-5--2-phosphoethyl-thiazole  (cytosol)
   Genes: 1423831_._3_._peg_._1478

8. 1-Deoxy-D-xylulose-5-phosphate pyruvate-lyase (carboxylating), EC 2.2.1.7
   Pyruvate + H+ + Glyceraldehyde3-phosphate -> CO2 + 1-deoxy-D-xylulose5-phosphate  (cytosol)
   Genes: 1423831_._3_._peg_._521

Genes: 1423831_._3_._peg_._1480, 1423831_._3_._peg_._1479, 1423831_._3_._peg_._1104, 1423831_._3_._peg_._35, 1423831_._3_._peg_._521, 1423831_._3_._peg_._1478, 1423831_._3_._peg_._2866

Subsystem: Thiamine metabolism